# Pantothenate and CoA biosynthesis - Phenylobacterium sp. NIBR 498073
KEGG pathway phey00770
Organism: Phenylobacterium sp. NIBR 498073 (Prokaryotes > Bacteria > Alphaproteobacteria > Phenylobacterium)
Projected from a reference pathway through KEGG orthologs, so not all of it need apply to this organism.
Only part of this genome's gene assignments is listed here.
Class: Metabolism > Metabolism of cofactors and vitamins

Pantothenate biosynthesis, valine/L-aspartate => pantothenate (module M00119, partly present):
1) L-Valine <=> 3-Methyl-2-oxobutanoic acid. L-Valine + 2-Oxoglutarate <=> 3-Methyl-2-oxobutanoic acid + L-Glutamate (R01214, EC 2.6.1.42). Catalysed by branched-chain amino acid aminotransferase: O4N75_05630.
2) 3-Methyl-2-oxobutanoic acid => 2-Dehydropantoate. 5,10-Methylenetetrahydrofolate + 3-Methyl-2-oxobutanoic acid + H2O <=> Tetrahydrofolate + 2-Dehydropantoate (R01226, EC 2.1.2.11). Catalysed by 3-methyl-2-oxobutanoate hydroxymethyltransferase: panB (O4N75_11445).
3) 2-Dehydropantoate <=> (R)-Pantoate. Reaction R02472.
4) New starting compound: L-Aspartate => beta-Alanine. Reaction R00489.
5) (R)-Pantoate + beta-Alanine => Pantothenate. ATP + (R)-Pantoate + beta-Alanine <=> AMP + Diphosphate + Pantothenate (R02473, EC 6.3.2.1). Catalysed by pantoate--beta-alanine ligase: panC (O4N75_14290).

Further reactions:
* Pantetheine 4'-phosphate <=> Dephospho-CoA. ATP + Pantetheine 4'-phosphate <=> Diphosphate + Dephospho-CoA (R03035, EC 2.7.7.3). Catalysed by pantetheine-phosphate adenylyltransferase: coaD (O4N75_09990), coaD (O4N75_11240).
* Dephospho-CoA => CoA. ATP + Dephospho-CoA <=> ADP + CoA (R00130, EC 2.7.1.24). Catalysed by dephospho-CoA kinase: coaE (O4N75_00435).
* Pantetheine 4'-phosphate <=> Dephospho-CoA. Dephospho-CoA + H2O <=> Pantetheine 4'-phosphate + AMP (R03036, EC 3.6.1.9). Catalysed by nucleoside triphosphate diphosphatase: mazG (O4N75_12835).
* CoA + Apo-[acyl-carrier protein] => Acyl-carrier protein + Adenosine 3',5'-bisphosphate. CoA + Apo-[acyl-carrier protein] <=> Adenosine 3',5'-bisphosphate + Acyl-carrier protein (R01625, EC 2.7.8.7). Catalysed by holo-[acyl-carrier protein] synthase: acpS (O4N75_13735).
* Pyruvate => (S)-2-Acetolactate. (S)-2-Acetolactate + CO2 <=> 2 Pyruvate (R00226, EC 2.2.1.6). Catalysed by acetolactate synthase I/III small subunit: ilvN (O4N75_17425).
* (S)-2-Acetolactate => (R)-2,3-Dihydroxy-3-methylbutanoate. (R)-2,3-Dihydroxy-3-methylbutanoate + NADP+ <=> (S)-2-Acetolactate + NADPH + H+ (R04439, EC 1.1.1.86). Catalysed by ketol-acid reductoisomerase: ilvC (O4N75_07790).
* (R)-2,3-Dihydroxy-3-methylbutanoate => 3-Methyl-2-oxobutanoic acid. (R)-2,3-Dihydroxy-3-methylbutanoate <=> 3-Methyl-2-oxobutanoic acid + H2O (R04441, EC 4.2.1.9). Catalysed by dihydroxy-acid dehydratase: ilvD (O4N75_19310).

Modules complete in this genome:
* Valine/isoleucine biosynthesis, pyruvate => valine / 2-oxobutanoate => isoleucine (M00019)
* Coenzyme A biosynthesis, pantothenate => CoA (M00120)
